AGORA2 Prevotella aurantiaca JCM 15754: Galactose metabolism
Organism: Prevotella aurantiaca JCM 15754
5 reactions and 4 genes.
Reactions are grouped by the subsystem they have in other AGORA2 strains.

- H2O + Lactose → D-Galactose + D-glucose in the cytoplasm. b-galactosidase (EC 3.2.1.23), encoded by JCM15754_RS08515 or JCM15754_RS01840 or JCM15754_RS08510.
- ATP + D-Galactose → ADP + D-galactopyranose 1-phosphate + H+ in the cytoplasm. Galactokinase (EC 2.7.1.6), no gene assigned.
- D-galactopyranose 1-phosphate + UDPglucose ⇌ D-Glucose 1-phosphate + UDP-D-galactose(2-) in the cytoplasm. UDPglucose-Hexose-1-Phosphate Uridylyltransferase (EC 2.7.7.12), no gene assigned.
- D-Glucose 1-phosphate + H+ + UTP ⇌ Diphosphate + UDPglucose in the cytoplasm. UTP-Glucose-1-Phosphate Uridylyltransferase (EC 2.7.7.9), no gene assigned.
- UDPglucose ⇌ UDP-D-galactose(2-) in the cytoplasm. UDPglucose 4-Epimerase (EC 5.1.3.2), encoded by JCM15754_RS06250.

Genes: JCM15754_RS08515, JCM15754_RS01840, JCM15754_RS08510, JCM15754_RS06250